# Cell cycle organisation > mitosis and meiosis > meiotic recombination > meiotic crossover > class I interference-sensitive crossover pathway > double Holliday junction resolving protein (MLH3)

Organism: Capsicum annuum
Source: MapMan bin assignment (PLAZA 5.0)

Genes assigned to this bin (1):
- CAN.G1238.14

Identifier: 13.3.5.5.1.6
Parent bin: Cell cycle organisation > mitosis and meiosis > meiotic recombination > meiotic crossover > class I interference-sensitive crossover pathway
